MapMan bin: Protein translocation > chloroplast > thylakoid membrane SRP insertion system > TIC-to-SRP handover factor (LTD)
Species: Ceratophyllum demersum
Database: MapMan bin assignment (PLAZA 5.0)
Identifier: 23.1.7.1
Parent bin: Protein translocation > chloroplast > thylakoid membrane SRP insertion system

Genes assigned to this bin (4):
CDE02G4799, CDE05G0273, CDE05G2685, CDE11G0574
